Cell wall organisation > Casparian strip formation > regulatory protein (MYB36)
Sorghum bicolor, MapMan bin assignment (PLAZA 5.0)

Identifier: 21.10.1
Parent bin: Cell wall organisation > Casparian strip formation

Genes assigned to this bin (3):
- LOC8067939 (transcription factor MYB36)
- LOC8082703 (transcription factor MYB36)
- LOC8155289 (uncharacterized LOC8155289)
